One subsystem of AGORA2 Lachnospiraceae nov ERR2221161, a genome-scale metabolic model of Lachnospiraceae nov ERR2221161, version 2.01: 4 reactions and 8 genes.
Reactions are grouped by the subsystem they have in other AGORA2 strains.

1. Acetoacetyl Coenzyme A:Acetate Coa-Transferase, EC 6.2.1.16
   Acetoacetate + ATP + Coenzyme A → Acetoacetyl-CoA + AMP + Diphosphate  (cytoplasm)
   Genes: (ERR2221161.contigs.RAST.CDS.727 or ERR2221161.contigs.RAST.CDS.1943) and unknown gene
   Rhea 16120; KEGG R01357; MetaNetX MNXR95136

2. 2-Oxobutanoate formate lyase, EC 2.3.1.54
   2-Oxobutanoate + Coenzyme A → Formate + Propanoyl-CoA  (cytoplasm)
   Genes: ERR2221161.contigs.RAST.CDS.1920 or ERR2221161.contigs.RAST.CDS.1574 or ERR2221161.contigs.RAST.CDS.1918 or ERR2221161.contigs.RAST.CDS.754
   MetaNetX MNXR3938

3. Phosphate acetyltransferase, EC 2.3.1.8
   hydrogenphosphate + Propanoyl-CoA → Coenzyme A + Propanoyl phosphate  (cytoplasm)
   Genes: ERR2221161.contigs.RAST.CDS.2477
   MetaNetX MNXR4501

4. Propionate kinase, EC 2.7.2.1
   ADP + Propanoyl phosphate ⇌ ATP + Propionate  (cytoplasm)
   Genes: ERR2221161.contigs.RAST.CDS.2476
   MetaNetX MNXR4375

Genes: ERR2221161.contigs.RAST.CDS.727, ERR2221161.contigs.RAST.CDS.1943, ERR2221161.contigs.RAST.CDS.1920, ERR2221161.contigs.RAST.CDS.1574, ERR2221161.contigs.RAST.CDS.1918, ERR2221161.contigs.RAST.CDS.754, ERR2221161.contigs.RAST.CDS.2476, ERR2221161.contigs.RAST.CDS.2477

Subsystem: Propanoate metabolism